L-lysine degradation via saccharopine pathway in Flavobacterium hydrophilum

Class: Amino-acid degradation. Proteins placed by automatic annotation (unreviewed entries).

Sub-pathway: glutaryl-CoA from L-lysine
Step 6 of 6: dihydrolipoyllysine-residue succinyltransferase (EC 2.3.1.61). Genes: DMB68_10625 (A0A2V4C1G9)
  N(6)-[(R)-dihydrolipoyl]-L-lysyl-[protein] + succinyl-CoA = N(6)-[(R)-S(8)-succinyldihydrolipoyl]-L-lysyl-[protein] + CoA [RHEA:15213]
